EMBL GEMs Devosia limi DSM 17137: Mannan Metabolism
Organism: Devosia limi DSM 17137
3 reactions and 1 gene.
The model file names no subsystems; reactions are grouped by the subsystem or pathway that their identifiers have in BiGG, VMH, KEGG or MetaCyc, so a group may be only a fragment of its pathway.

reaction | equation | compartment | EC | gene rule | PMID
MANA3: Mannase | H2O + Mannotetraose => D-Mannose + Mannotriose (beta-1,4) | cytosol | - | WP_072866432.1 | -
MANA2: Mannase | H2O + Mannotriose (beta-1,4) => D-Mannose + Mannobiose (beta-1,4) | cytosol | - | WP_072866432.1 | -
MANA1: Mannase | H2O + Mannobiose (beta-1,4) => 2 D-Mannose | cytosol | - | WP_072866432.1 | -